Organism: Sphingomonas adhaesiva. Proteins placed by automatic annotation (unreviewed entries).

Sub-pathway: CoA from (R)-pantothenate
Step 1 of 5: pantothenate kinase (EC 2.7.1.33). Genes: coaX (COA07_04035, A0A2A4IE56)
  (R)-pantothenate + ATP = (R)-4'-phosphopantothenate + ADP + H(+) [RHEA:16373]
Step 3 of 5: phosphopantothenoylcysteine decarboxylase (EC 4.1.1.36); phosphopantothenate--cysteine ligase (CTP) (EC 6.3.2.5). Genes: coaBC (COA07_00105, A0A2A4IAB1)
  N-[(R)-4-phosphopantothenoyl]-L-cysteine + H(+) = (R)-4'-phosphopantetheine + CO2 [RHEA:16793]
  (R)-4'-phosphopantothenate + L-cysteine + CTP = N-[(R)-4-phosphopantothenoyl]-L-cysteine + CMP + diphosphate + H(+) [RHEA:19397]
Step 4 of 5: pantetheine-phosphate adenylyltransferase (EC 2.7.7.3). Genes: coaD (COA07_11350, A0A2A4I7Z7)
  (R)-4'-phosphopantetheine + ATP + H(+) = 3'-dephospho-CoA + diphosphate [RHEA:19801]
Step 5 of 5: dephospho-CoA kinase (EC 2.7.1.24). Genes: coaE (COA07_12465, A0A2A4I7F3)
  3'-dephospho-CoA + ATP = ADP + CoA + H(+) [RHEA:18245]

Pathway: coenzyme A biosynthesis (cofactor biosynthesis) in Sphingomonas adhaesiva.
